Pentose phosphate pathway in Aquarana catesbeiana

Class: Carbohydrate degradation. Proteins placed by automatic annotation (unreviewed entries).

Sub-pathway: D-glyceraldehyde 3-phosphate and beta-D-fructose 6-phosphate from D-ribose 5-phosphate and D-xylulose 5-phosphate (non-oxidative stage)
Step 2 of 3: transaldolase (EC 2.2.1.2). Genes: TALDO (C1C4S1), AB205_0036740 (A0A2G9RYZ4)
  D-sedoheptulose 7-phosphate + D-glyceraldehyde 3-phosphate = D-erythrose 4-phosphate + beta-D-fructose 6-phosphate [RHEA:17053]

Sub-pathway: D-ribulose 5-phosphate from D-glucose 6-phosphate (oxidative stage)
Step 1 of 3: glucose-6-phosphate dehydrogenase (NADP(+)) (EC 1.1.1.49); glucose-6-phosphate dehydrogenase [NAD(P)(+)] (EC 1.1.1.363). Genes: AB205_0216160 (A0A2G9R5H5)
  D-glucose 6-phosphate + NADP(+) = 6-phospho-D-glucono-1,5-lactone + NADPH + H(+) [RHEA:15841]
Step 3 of 3: phosphogluconate dehydrogenase (NADP(+)-dependent, decarboxylating) (EC 1.1.1.44). Genes: AB205_0126460 (A0A2G9S510)
  6-phospho-D-gluconate + NADP(+) = D-ribulose 5-phosphate + CO2 + NADPH [RHEA:10116]
